Glyoxylate cycle in Flavobacterium psychrolimnae

Class: Carbohydrate metabolism. Proteins placed by automatic annotation (unreviewed entries).

Sub-pathway: (S)-malate from isocitrate
Step 2 of 2: malate synthase (EC 2.3.3.9). Genes: DR980_05060 (A0A366B255)
  glyoxylate + acetyl-CoA + H2O = (S)-malate + CoA + H(+) [RHEA:18181]
